Homologous recombination - Weissella paramesenteroides
KEGG pathway wpa03440
Organism: Weissella paramesenteroides (Prokaryotes > Bacteria > Bacilli > Weissella)
Genes are placed on KEGG's reference pathway by orthology. The organism may not use every step.
Class: Genetic Information Processing > Replication and repair

[Genes]
- recJ (CO680_04540): single-stranded-DNA-specific exonuclease RecJ [K07462; EC 3.1.-.-]
- CO680_02195: single-stranded DNA-binding protein [K03111]
- CO680_06920: single-stranded DNA-binding protein [K03111]
- CO680_08135: DNA replication and repair protein RecF [K03629]
- recO (CO680_02530): DNA repair protein RecO [K03584]
- CO680_00095: recombination protein RecR [K06187]
- recA (CO680_04885): recombinase RecA [K03553]
- CO680_03320: DNA polymerase I [K02335; EC 2.7.7.7]
- CO680_02605: Holliday junction branch migration protein RuvA [K03550]
- CO680_02610: Holliday junction branch migration DNA helicase RuvB [K03551; EC 5.6.2.4]
- CO680_01975: DNA helicase RecG [K03655; EC 5.6.2.4]
- CO680_01870: ATP-dependent RecD-like DNA helicase [K03581; EC 3.1.11.5]
- CO680_04405: DNA polymerase III subunit alpha [K02337; EC 2.7.7.7]
- CO680_06310: PolC-type DNA polymerase III [K03763; EC 2.7.7.7]
- CO680_08145: DNA polymerase III subunit beta [K02338; EC 2.7.7.7]
- CO680_00085: DNA polymerase III subunit gamma/tau [K02343; EC 2.7.7.7]
- CO680_02710: DNA polymerase III subunit delta [K02340; EC 2.7.7.7]
- holB (CO680_00115): DNA polymerase III subunit delta' [K02341; EC 2.7.7.7]
- CO680_08960: 3'-5' exonuclease [K02342; EC 2.7.7.7]
- CO680_05845: exonuclease [K02342; EC 2.7.7.7]
- CO680_01920: primosomal protein N' [K04066; EC 5.6.2.4]
